# Mitophagy - animal - Zonotrichia albicollis (white-throated sparrow)
KEGG pathway zab04137
Organism: Zonotrichia albicollis (white-throated sparrow) (Eukaryotes > Animals > Birds > Passeriformes)
Derived from the reference map by orthology, which does not show that the pathway is active here.
Class: Cellular Processes > Transport and catabolism

Mitochondria act as the energy powerhouse of the cell, and are essential for eukaryotic cells to grow and function normally. However, deleterious byproducts of oxidative phosphorylation process called reactive oxidative species (ROS) lead to mitochondrial dysfunction. If the damage is too excessive to be repaired, such mitochondria are selectively recognized and targeted for degradation by a specific mode of autophagy, termed mitophagy. The loss of the mitochondrial membrane potential can induce mitophagy, involving the kinase PINK1 and the E3 ligase Parkin. PINK1 serves as the sensor for the mitochondrial depolarization and recruits Parkin, followed by ubiquitin-dependent recruitment of mitophagy receptors. There are also several PINK1/Parkin-independent mitophagy pathways, in which a group of LIR-containing receptors are required in response to different stimuli. Mitophagy contributes to the maintenance of a healthy mitochondrial network and the prevention of programmed cell death.

Interactions and regulation (reference wiring, genes placed by orthology):
  Key: -> activation, -| inhibition, => induced expression, =| repressed expression, --- binding, -+- dissociation, ..> indirect effect, -/- lost interaction, ... state change.
  AMFR -> the complex of UBA52/RPS27A + MFN1 group (MFN1, MFN2, RHOT1, FKBP8, TOMM70) (ubiquitination)
  SMURF1/SMURF2 -> the complex of UBA52/RPS27A + MFN1 group (ubiquitination)
  TRAF2 -> the complex of UBA52/RPS27A + MFN1 group (ubiquitination)
  MARCHF5 -> the complex of UBA52/RPS27A + MFN1 group (ubiquitination)
  AMBRA1 -> PINK1
  PINK1 -> BCL2L1 (phosphorylation)
  BCL2L1 -| PGAM5
  PGAM5 -| FUNDC1 (dephosphorylation)
  FUNDC1 --- GABARAPL2 group (GABARAPL2, GABARAPL1, MAP1LC3C, MAP1LC3B, MAP1LC3A)
  the complex of PINK1 + TOMM70 + TOMM20 + TOMM7 -> SIAH1; ARIH1; BECN1
  the complex of PINK1 + TOMM70 + TOMM20 + TOMM7 -> PRKN (phosphorylation)
  ARIH1 -> the complex of UBA52/RPS27A + MFN1 group (ubiquitination)
  SIAH1 -> the complex of UBA52/RPS27A + MFN1 group (ubiquitination)
  PRKN -> the complex of UBA52/RPS27A + MFN1 group (ubiquitination)
  PRKN -| MFN2
  MFN2 --- OPA1
  MUL1/102063941 [MUL1] -> the complex of UBA52/RPS27A + MFN1 group (ubiquitination)
  TBK1 -> SQSTM1; OPTN (phosphorylation)
  SQSTM1 --- GABARAPL2 group
  OPTN --- GABARAPL2 group
  USP8 -> PRKN
  USP15 -| MFN1 group
  MFN1 group --- TAX1BP1; SQSTM1; OPTN; NBR1
  TAX1BP1 --- GABARAPL2 group
  NBR1 --- GABARAPL2 group
  USP30 -| MFN1 group
  CSNK2A2/CSNK2A1 -| FUNDC1 (phosphorylation)
  SRC -| FUNDC1 (phosphorylation)
  ULK1 -> FUNDC1; BNIP3L (phosphorylation)
  BNIP3L --- GABARAPL2 group
  EIF2AK3 phosphorylates EIF2S1
  EIF2S1 -> ATF4
  ATF4 => PRKN
  HRAS group (HRAS, KRAS, NRAS, MRAS, RRAS2) -> HIF1A (indirect effect)
  HIF1A => BNIP3L
  MAPK8/MAPK9/MAPK10 -> JUN (phosphorylation)
  BCL2L13 --- GABARAPL2 group
  FKBP8 --- GABARAPL2 group
  MUL1/102063941 [MUL1] --- GABARAPL2 group
  SAMM50 --- GABARAPL2 group
  PHB2 --- GABARAPL2 group
  NLRX1 --- GABARAPL2 group
  MTX3/MTX1/MTX2 --- GABARAPL2 group
  FOXO3 -> CITED2
  CITED2 =| BNIP3L
  102075214 [RABGEF1] -> RAB5A/RAB5C
  the complex of MON1A + CCZ1 -> RAB7A/RAB7B
  PRKN -> MITF; TFEB (indirect effect)
  TBC1D15 -> RAB7A/RAB7B

Genes:
  AMBRA1 (102065991): activating molecule in BECN1-regulated autophagy protein 1 isoform X2 [K17985]
  PINK1 (102072684): serine/threonine-protein kinase PINK1, mitochondrial [K05688; EC 2.7.11.1]
  TOMM7 (102067116): mitochondrial import receptor subunit TOM7 homolog [K17771]
  TOMM20 (102071531): mitochondrial import receptor subunit TOM20 homolog [K17770]
  TOMM70 (102063128): mitochondrial import receptor subunit TOM70 [K17768]
  PRKN (102067017): E3 ubiquitin-protein ligase parkin [K04556; EC 2.3.2.31]
  MARCHF5 (102067236): E3 ubiquitin-protein ligase MARCH5 [K10660; EC 2.3.2.27]
  TRAF2 (102065720): TNF receptor-associated factor 2 [K03173; EC 2.3.2.27]
  SMURF1 (102062705): E3 ubiquitin-protein ligase SMURF1 [K04678; EC 2.3.2.26]
  SMURF2 (102068935): E3 ubiquitin-protein ligase SMURF2 [K04678; EC 2.3.2.26]
  AMFR (102074298): E3 ubiquitin-protein ligase AMFR [K10636; EC 2.3.2.36]
  MUL1 (102075322): mitochondrial ubiquitin ligase activator of NFKB 1 [K15688; EC 2.3.2.27]
  102063941: mitochondrial ubiquitin ligase activator of nfkb 1-A isoform X1 [K15688; EC 2.3.2.27]
  SIAH1 (102071533): E3 ubiquitin-protein ligase SIAH1 isoform X1 [K04506; EC 2.3.2.27]
  ARIH1 (102071070): E3 ubiquitin-protein ligase ARIH1 [K11968; EC 2.3.2.31]
  MFN1 (102070230): mitofusin-1 isoform X1 [K21356; EC 3.6.5.-]
  MFN2 (102072262): mitofusin-2 [K06030; EC 3.6.5.-]
  RHOT1 (102066319): mitochondrial Rho GTPase 1 isoform X4 [K07870; EC 3.6.5.-]
  UBA52 (102068240): ubiquitin-60S ribosomal protein L40 [K02927]
  RPS27A (102060980): ubiquitin-40S ribosomal protein S27a [K02977]
  TAX1BP1 (102073339): tax1-binding protein 1 isoform X1 [K21347]
  SQSTM1 (102072059): sequestosome-1 isoform X1 [K14381]
  OPTN (102071237): optineurin isoform X1 [K19946]
  NBR1 (102075261): next to BRCA1 gene 1 protein [K17987]
  TBK1 (102060602): serine/threonine-protein kinase TBK1 [K05410; EC 2.7.11.10]
  GABARAPL2 (102067098): gamma-aminobutyric acid receptor-associated protein-like 2 [K08341]
  GABARAPL1 (102069837): gamma-aminobutyric acid receptor-associated protein-like 1 [K08341]
  MAP1LC3C (102062656): microtubule-associated proteins 1A/1B light chain 3C [K10435]
  MAP1LC3B (102074119): microtubule-associated proteins 1A/1B light chain 3B [K10435]
  MAP1LC3A (102071920): microtubule-associated proteins 1A/1B light chain 3A [K10435]
  BECN1 (102064433): beclin-1 [K08334]
  USP8 (102070170): ubiquitin carboxyl-terminal hydrolase 8 isoform X1 [K11839; EC 3.4.19.12]
  USP15 (102061639): ubiquitin carboxyl-terminal hydrolase 15 isoform X1 [K21343; EC 3.4.19.12]
  USP30 (102070861): ubiquitin carboxyl-terminal hydrolase 30 [K11851; EC 3.4.19.12]
  BCL2L1 (102066680): bcl-2-like protein 1 [K04570]
  PGAM5 (102070718): serine/threonine-protein phosphatase PGAM5, mitochondrial isoform X1 [K15637; EC 3.1.3.16]
  CSNK2A2 (102068459): casein kinase II subunit alpha' [K03097; EC 2.7.11.1]
  CSNK2A1 (102066146): casein kinase II subunit alpha [K03097; EC 2.7.11.1]
  SRC (102073993): proto-oncogene tyrosine-protein kinase Src isoform X1 [K05704; EC 2.7.10.2]
  ULK1 (102073647): serine/threonine-protein kinase ULK1 isoform X1 [K21357; EC 2.7.11.1]
  FUNDC1 (102072070): FUN14 domain-containing protein 1 isoform X2 [K17986]
  BNIP3L (102069301): BCL2/adenovirus E1B 19 kDa protein-interacting protein 3-like [K15465]
  BCL2L13 (102069506): bcl-2-like protein 13 [K15485]
  FKBP8 (102067884): peptidyl-prolyl cis-trans isomerase FKBP8 [K09574; EC 5.2.1.8]
  SAMM50 (102072368): sorting and assembly machinery component 50 homolog isoform X2 [K07277]
  PHB2 (102062838): prohibitin-2 [K17081]
  NLRX1 (102061175): NLR family member X1 [K12653]
  MTX3 (102069368): metaxin-3 isoform X2 [K17776]
  MTX1 (102070971): metaxin-1 [K17776]
  MTX2 (102064058): metaxin-2 [K17776]
  EIF2AK3 (102073196): eukaryotic translation initiation factor 2-alpha kinase 3 [K08860; EC 2.7.11.1]
  EIF2S1 (102073390): eukaryotic translation initiation factor 2 subunit 1 [K03237]
  ATF4 (102067373): cyclic AMP-dependent transcription factor ATF-4 [K04374]
  MAPK8 (102060543): mitogen-activated protein kinase 8 isoform X3 [K04440; EC 2.7.11.24]
  MAPK9 (102068975): mitogen-activated protein kinase 9 isoform X1 [K04440; EC 2.7.11.24]
  MAPK10 (102070887): mitogen-activated protein kinase 10 isoform X1 [K04440; EC 2.7.11.24]
  JUN (102064401): transcription factor AP-1 [K04448]
  HRAS (102070663): GTPase HRas [K02833]
  KRAS (102062345): GTPase KRas [K07827]
  NRAS (102063862): GTPase NRas [K07828]
  MRAS (102060977): ras-related protein M-Ras [K07831]
  RRAS2 (102067474): ras-related protein R-Ras2 [K07830]
  HIF1A (102074116): hypoxia-inducible factor 1-alpha [K08268]
  FOXO3 (102067425): forkhead box protein O3 [K09408]
  CITED2 (106629552): cbp/p300-interacting transactivator 2 [K21361]
  MITF (102062436): microphthalmia-associated transcription factor isoform X2 [K09455]
  TFEB (102071134): transcription factor EB [K15590]
  102075214: rab5 GDP/GTP exchange factor [K20131]
  RAB5A (102063112): ras-related protein Rab-5A [K07887]
  RAB5C (102066559): ras-related protein Rab-5C [K07889]
  MON1A (102075002): vacuolar fusion protein MON1 homolog A [K20195]
  CCZ1 (102074102): vacuolar fusion protein CCZ1 homolog isoform X1 [K27045]
  RAB7A (102070643): ras-related protein Rab-7a [K07897; EC 3.6.5.2]
  RAB7B (102069026): ras-related protein Rab-7b [K07898]
  TBC1D15 (102067516): TBC1 domain family member 15 [K20168]
  ATG9A (102067252): autophagy-related protein 9A [K17907]
  OPA1 (102060875): dynamin-like 120 kDa protein, mitochondrial [K17079; EC 3.6.5.5]
  VCP (102060578): transitional endoplasmic reticulum ATPase [K13525]
